1,6-anhydro-N-acetylmuramate degradation in Rugamonas aquatica

Class: Amino-sugar metabolism. Proteins placed by automatic annotation (unreviewed entries).

Member: anhydro-N-acetylmuramic acid kinase (EC 2.7.1.170). Genes: anmK (GEV02_23325, A0A6A7N8K9)
  1,6-anhydro-N-acetyl-beta-muramate + ATP + H2O = N-acetyl-D-muramate 6-phosphate + ADP + H(+) [RHEA:24952]
Member: N-acetylmuramic acid 6-phosphate etherase (EC 4.2.1.126). Genes: murQ (GEV02_02515, A0A6A7MVG8), murQ (GEV02_08735, A0A6A7MZV3)
  N-acetyl-D-muramate 6-phosphate + H2O = N-acetyl-D-glucosamine 6-phosphate + (R)-lactate [RHEA:26410]
